Organism: Rattus norvegicus

Ligands in cell-cell communication lists:
[this receptor] (Hepatitis A virus cellular receptor 1 homolog): listed by ConnectomeDB2025; inferred from the human pair; PMID 17363299
Timd4: listed by ConnectomeDB2025; inferred from the human pair; PMID 15793576, 28949386

Receptor: Havcr1
Protein name: Hepatitis A virus cellular receptor 1 homolog